Malonyl-CoA biosynthesis in Victivallis vadensis

Class: Lipid metabolism. Proteins placed by automatic annotation (unreviewed entries).

Sub-pathway: malonyl-CoA from acetyl-CoA
Step 1 of 1: biotin carboxylase (EC 6.3.4.14). Genes: C8D82_10631 (A0A2U1B756)
  N(6)-biotinyl-L-lysyl-[protein] + hydrogencarbonate + ATP = N(6)-carboxybiotinyl-L-lysyl-[protein] + ADP + phosphate + H(+) [RHEA:13501]
Step 1 of 1: acetyl-CoA carboxytransferase (EC 2.1.3.15). Genes: accA (C8D82_10641, A0A2U1B766), accD (C8D82_10233, A0A2U1BA01)
  N(6)-carboxybiotinyl-L-lysyl-[protein] + acetyl-CoA = N(6)-biotinyl-L-lysyl-[protein] + malonyl-CoA [RHEA:54728]
